Carbohydrate-active enzymes of one genome, by CAZy family (locus or protein name [GenBank protein]).
Glycoside Hydrolases (GH) in 23 proteins; GlycosylTransferases (GT) in 30 proteins; Polysaccharide Lyases (PL) in 1 proteins; Carbohydrate Esterases (CE) in 4 proteins; Carbohydrate-Binding Modules (CBM) in 4 proteins

GH3
  LDL70_08790 (NagZ) [UCA44500.1]
GH19
  LDL70_07345 [UCA47005.1]
GH23
  LDL70_10120 [UCA44732.1]
  LDL70_14070 [UCA45418.1]
  LDL70_10455 [UCA44797.1]
  LDL70_06500 [UCA46857.1]
  LDL70_00295 [UCA45757.1]
  LDL70_04350 [UCA46480.1]
GH25
  LDL70_10140 [UCA44736.1]
GH26
  LDL70_01960 [UCA46049.1]
GH102
  LDL70_15115 [UCA45591.1]
GH103
  LDL70_11460 [UCA44964.1]
  LDL70_13765 [UCA45366.1]
  LDL70_10145 [UCA44737.1]
  LDL70_00120 [UCA45725.1]
GH108
  LDL70_16100 [UCA47576.1]
  LDL70_16990 [UCA47744.1]
  LDL70_00135 [UCA45728.1]
GHnc
  LDL70_04180 [UCA46451.1]
  LDL70_07670 [UCA47070.1]
  LDL70_00880 [UCA45856.1]
GT2
  LDL70_11515 [UCA44974.1]
  LDL70_02685 [UCA46182.1]
  LDL70_02670 [UCA46180.1]
  LDL70_07615 [UCA47059.1]
GT2+GTnc
  LDL70_07650 [UCA47066.1]
GT4
  LDL70_10425 [UCA44791.1]
  LDL70_02715 [UCA46188.1]
  LDL70_02710 [UCA46187.1]
  LDL70_17765 [UCA47471.1]
  LDL70_07660 [UCA47068.1]
  LDL70_05190 [UCA46630.1]
  LDL70_05255 [UCA46642.1]
GT19
  LDL70_06000 (LpxB) [UCA46774.1]
GT25
  LDL70_12935 [UCA45219.1]
  LDL70_02760 [UCA46196.1]
  LDL70_05185 [UCA46629.1]
  LDL70_03745 [UCA46371.1]
  LDL70_02935 [UCA46227.1]
GT28
  LDL70_10070 (MurG) [UCA47244.1]
GT30
  LDL70_03225 (WaaA) [UCA46277.1]
GT32
  LDL70_05195 [UCA46631.1]
  LDL70_06150 [UCA46799.1]
GT51
  LDL70_08600 [UCA44467.1]
  LDL70_13510 (MtgA) [UCA45320.1]
  LDL70_04090 [UCA46435.1]
  LDL70_11770 (PbpC) [UCA47272.1]
GT84+GH189+GH94
  LDL70_00455 [UCA45786.1]
GT119
  LDL70_10075 (FtsW) [UCA44725.1]
GT121
  LDL70_03750 [UCA46372.1]
PL9
  LDL70_00980 [UCA45874.1]
CE4
  LDL70_03805 (PuuE) [UCA46381.1]
CE9
  LDL70_11015 (NagA) [UCA44894.1]
  LDL70_02270 (fragment) [UCA46107.1]
CE11
  LDL70_10035 (LpxC) [UCA44719.1]
CBM50
  LDL70_11425 [UCA44959.1]
  LDL70_15185 (LysM) [UCA45604.1]
  LDL70_04585 [UCA46523.1]
CBM50+CBM50
  LDL70_08750 [UCA44494.1]

The entry described above is Pseudochrobactrum sp. XF203.